EMBL GEMs Roseomonas stagni DSM 19981: Folate Metabolism
Organism: Roseomonas stagni DSM 19981
11 reactions and 8 genes.
The model file names no subsystems; reactions are grouped by the subsystem or pathway that their identifiers have in BiGG, VMH, KEGG or MetaCyc, so a group may be only a fragment of its pathway.

- ATP + Formate + 5,6,7,8-Tetrahydrofolate → 10-Formyltetrahydrofolate + ADP + Phosphate in the cytosol. Formate-tetrahydrofolate ligase (EC 6.3.4.3), encoded by WP_092955666.1.
- H2O + 5,10-Methenyltetrahydrofolate ⇌ 10-Formyltetrahydrofolate + H+ in the cytosol. Methenyltetrahydrofolate cyclohydrolase (EC 3.5.4.9), encoded by WP_092954254.1 or WP_092955666.1.
- Glycolaldehyde + H2O + NAD+ → Glycolate + 2 H+ + NADH in the cytosol. Glycolaldehyde dehydrogenase (EC 1.2.1.21), encoded by WP_092960041.1.
- ATP + 2 Amino 4 hydroxy 6 hydroxymethyl 7 8 dihydropteridine → AMP + H+ + 2 Amino 4 hydroxy 6 hydroxymethyl 7 8 dihydropteridine diphosphate in the cytosol. 2-amino-4-hydroxy-6-hydroxymethyldihydropteridine diphosphokinase, encoded by WP_092961892.1.
- 4-Aminobenzoate + 2 Amino 4 hydroxy 6 hydroxymethyl 7 8 dihydropteridine diphosphate → Dihydropteroate + Diphosphate in the cytosol. Dihydropteroate synthase (EC 2.5.1.15), encoded by WP_092958301.1 or WP_092961892.1.
- 5,10-Methylenetetrahydrofolate + NADP+ ⇌ 5,10-Methenyltetrahydrofolate + NADPH in the cytosol. Methylenetetrahydrofolate dehydrogenase (NADP) (EC 1.5.1.5), encoded by WP_092954254.1.
- H2O + 5,10-Methenyltetrahydrofolate → 5-Formyltetrahydrofolate + H+ in the cytosol. Tetrahydrofolate aminomethyltransferase (EC 2.1.2.10), encoded by WP_092960061.1.
- 5-Formyltetrahydrofolate + H+ → H2O + 5,10-Methenyltetrahydrofolate in the cytosol. Aminomethyltransferase (EC 2.1.2.10), encoded by WP_092958120.1.
- 5-Formyltetrahydrofolate + ATP → ADP + 5,10-Methenyltetrahydrofolate + Phosphate in the cytosol. 5 formethyltetrahydrofolate cyclo ligase (EC 6.3.3.2), encoded by WP_092958120.1.
- 2 H+ + 5,10-Methylenetetrahydrofolate + NADH → 5-Methyltetrahydrofolate + NAD+ in the cytosol. 5,10-methylenetetrahydrofolate reductase (NADH) (EC 1.5.1.20), encoded by WP_092961564.1.
- H+ + 5,10-Methylenetetrahydrofolate + NADH → 5-Methyltetrahydrofolate + NAD+ in the cytosol. 5,10-methylenetetrahydrofolate reductase (NADH) (EC 1.5.1.20), encoded by WP_092961564.1.

Genes: WP_092958301.1, WP_092961892.1, WP_092958120.1, WP_092955666.1, WP_092960041.1, WP_092954254.1, WP_092961564.1, WP_092960061.1